AGORA2 Acinetobacter radioresistens WC A 157: Alanine and aspartate metabolism
Organism: Acinetobacter radioresistens WC A 157
10 reactions and 18 genes.

1. Alanine Racemase, EC 5.1.1.1
   L-alanine <=> D-alanine  (cytosol)
   Genes: 903900.3.66.peg

2. D-alanine--D-alanine ligase (EC 6.3.2.4)
   2 D-alanine + ATP => ADP + D-Alanyl-D-alanine + H+ + phosphate  (cytosol)

3. D-Amino acid dehydrogenase, EC 1.4.99.1
   D-alanine + FAD + H2O => FADH2 + Ammonium + Pyruvate  (cytosol)
   Genes: WP_005014674.1 or ACINWCA157_RS00830

4. L-Asparagine:hydroxylamine gamma-aspartyltransferase
   L-asparagine + H+ + Hydroxylamine <=> L-Aspartylhydroxamate + Ammonium  (cytosol)
   Genes: gltA [WP_005015746.1]

5. N-Acetyl-L-Aspartate Amidohydrolase, EC 3.5.1.15
   N-acetyl-L-aspartate(2-) + H2O => Acetate + L-aspartate  (cytosol)
   Genes: ACINWCA157_RS12370 or WP_005407194.1

6. Argininosuccinate Synthase, EC 6.3.4.5
   L-aspartate + ATP + L-citrulline => AMP + N(omega)-(L-Arginino)succinate + H+ + Diphosphate  (cytosol)
   Genes: 903900.3.1961_23.peg

7. Argininosuccinate Lyase, EC 4.3.2.1
   N(omega)-(L-Arginino)succinate <=> L-arginine + Fumarate  (cytosol)
   Genes: 903900.3.1051_25.peg or 903900.3.687_26.peg

8. L-aspartase, EC 4.3.1.1
   L-aspartate => Fumarate + Ammonium  (cytosol)
   Genes: WP_005405450.1 or ACINWCA157_RS01580

9. Aspartate Transaminase, EC 2.6.1.1
   2-Oxoglutarate + L-aspartate <=> L-glutamate + Oxaloacetate  (cytosol)
   Genes: 903900.3.2078.peg or 903900.3.2423.peg or 903900.3.2445.peg or 903900.3.2469.peg or 903900.3.304.peg

10. L-Asparagine Amidohydrolase / Cyanoamino Acid Metabolism / Nitrogen Metabolism Ec:3.5.1.1 Ec:3.5.1.38
   L-asparagine + H2O => L-aspartate + Ammonium  (cytosol)
   Genes: 903900.3.2547_15.peg or 903900.3.525_15.peg

Genes: 903900.3.66.peg, 903900.3.1051_25.peg, 903900.3.687_26.peg, 903900.3.1961_23.peg, WP_005405450.1, ACINWCA157_RS01580, 903900.3.2078.peg, 903900.3.2423.peg, 903900.3.2445.peg, 903900.3.2469.peg, 903900.3.304.peg, WP_005014674.1, ACINWCA157_RS00830, gltA, ACINWCA157_RS12370, WP_005407194.1, 903900.3.2547_15.peg, 903900.3.525_15.peg